MapMan bin: RNA biosynthesis > transcriptional regulation > transcriptional repression > transcriptional co-repressor (ECAP)
Species: Tarenaya hassleriana
Database: MapMan bin assignment (PLAZA 5.0)
Identifier: 15.5.51.2
Parent bin: RNA biosynthesis > transcriptional regulation > transcriptional repression

Genes assigned to this bin (1):
- THA.LOC104822691
